# Arginine biosynthesis - Flavobacterium oryzagri
KEGG pathway flk00220
Organism: Flavobacterium oryzagri (Prokaryotes > Bacteria > Bacteroidota > Flavobacterium)
Derived from the reference map by orthology, which does not show that the pathway is active here.
Only part of this genome's gene assignments is listed here.
Class: Metabolism > Amino acid metabolism

[Reactions]
- L-Glutamine => Carbamoyl phosphate. 2 ATP + L-Glutamine + HCO3- + H2O <=> 2 ADP + Orthophosphate + L-Glutamate + Carbamoyl phosphate (R00575, EC 6.3.5.5). Catalysed by carbamoyl-phosphate synthase large subunit: carB (SCB73_02525); carbamoyl-phosphate synthase small subunit: carA (SCB73_03995).
- L-Glutamine => Ammonia. L-Glutamine + H2O <=> L-Glutamate + Ammonia (R00256, EC 6.3.5.5). Catalysed by carbamoyl-phosphate synthase large subunit: carB; carbamoyl-phosphate synthase small subunit: carA.
